L-histidine biosynthesis in Sandaracinobacter neustonicus

Class: Amino-acid biosynthesis. Proteins placed by automatic annotation (unreviewed entries).

Sub-pathway: L-histidine from 5-phospho-alpha-D-ribose 1-diphosphate
Step 1 of 9: ATP phosphoribosyltransferase (EC 2.4.2.17). Genes: hisG (FJQ54_16760, A0A501XDJ5)
  1-(5-phospho-beta-D-ribosyl)-ATP + diphosphate = 5-phospho-alpha-D-ribose 1-diphosphate + ATP [RHEA:18473]
Step 2 of 9: phosphoribosyl-ATP diphosphatase (EC 3.6.1.31). Genes: hisE (FJQ54_00080, A0A501XXK9)
  1-(5-phospho-beta-D-ribosyl)-ATP + H2O = 1-(5-phospho-beta-D-ribosyl)-5'-AMP + diphosphate + H(+) [RHEA:22828]
Step 3 of 9: phosphoribosyl-AMP cyclohydrolase (EC 3.5.4.19); phosphoribosyl-ATP diphosphatase (EC 3.6.1.31). Genes: hisI (FJQ54_14830, A0A501XEJ6)
  1-(5-phospho-beta-D-ribosyl)-5'-AMP + H2O = 1-(5-phospho-beta-D-ribosyl)-5-[(5-phospho-beta-D-ribosylamino)methylideneamino]imidazole-4-carboxamide [RHEA:20049]
  1-(5-phospho-beta-D-ribosyl)-ATP + H2O = 1-(5-phospho-beta-D-ribosyl)-5'-AMP + diphosphate + H(+) [RHEA:22828]
Step 4 of 9: 1-(5-phosphoribosyl)-5-[(5-phosphoribosylamino)methylideneamino]imidazole-4-carboxamide isomerase (EC 5.3.1.16). Genes: hisA (FJQ54_00070, A0A501XXX8)
  1-(5-phospho-beta-D-ribosyl)-5-[(5-phospho-beta-D-ribosylamino)methylideneamino]imidazole-4-carboxamide = 5-[(5-phospho-1-deoxy-D-ribulos-1-ylimino)methylamino]-1-(5-phospho-beta-D-ribosyl)imidazole-4-carboxamide [RHEA:15469]
Step 5 of 9: imidazole glycerol-phosphate synthase (EC 4.3.2.10). Genes: hisF (FJQ54_00075, A0A501XZ25)
  5-[(5-phospho-1-deoxy-D-ribulos-1-ylimino)methylamino]-1-(5-phospho-beta-D-ribosyl)imidazole-4-carboxamide + L-glutamine = D-erythro-1-(imidazol-4-yl)glycerol 3-phosphate + 5-amino-1-(5-phospho-beta-D-ribosyl)imidazole-4-carboxamide + L-glutamate + H(+) [RHEA:24793]
Step 5 of 9: imidazole glycerol-phosphate synthase (EC 4.3.2.10); glutaminase (EC 3.5.1.2). Genes: hisH (FJQ54_00065, A0A501XWR0)
  5-[(5-phospho-1-deoxy-D-ribulos-1-ylimino)methylamino]-1-(5-phospho-beta-D-ribosyl)imidazole-4-carboxamide + L-glutamine = D-erythro-1-(imidazol-4-yl)glycerol 3-phosphate + 5-amino-1-(5-phospho-beta-D-ribosyl)imidazole-4-carboxamide + L-glutamate + H(+) [RHEA:24793]
  L-glutamine + H2O = L-glutamate + NH4(+) [RHEA:15889]
Step 6 of 9: imidazoleglycerol-phosphate dehydratase (EC 4.2.1.19). Genes: hisB (FJQ54_00060, A0A501XX73)
  D-erythro-1-(imidazol-4-yl)glycerol 3-phosphate = 3-(imidazol-4-yl)-2-oxopropyl phosphate + H2O [RHEA:11040]
Step 7 of 9: histidinol-phosphate transaminase (EC 2.6.1.9). Genes: hisC (FJQ54_14975, A0A501XFM0)
  L-histidinol phosphate + 2-oxoglutarate = 3-(imidazol-4-yl)-2-oxopropyl phosphate + L-glutamate [RHEA:23744]
Step 9 of 9: histidinol dehydrogenase (EC 1.1.1.23). Genes: hisD (FJQ54_16765, A0A501XE14)
  L-histidinol + 2 NAD(+) + H2O = L-histidine + 2 NADH + 3 H(+) [RHEA:20641]
